Heme A biosynthesis in Litoreibacter roseus

Class: Porphyrin-containing compound metabolism. Proteins placed by automatic annotation (unreviewed entries).

Sub-pathway: heme A from heme O
Step 1 of 1: heme a synthase (EC 1.17.99.9). Genes: ctaA (KIN_38700, A0A6N6JKF2)
  Fe(II)-heme o + 2 A + H2O = Fe(II)-heme a + 2 AH2 [RHEA:63388]
